Organism: Triticum turgidum
Source: MapMan bin assignment (PLAZA 5.0)

Genes assigned to this bin (2):
- TRITD2Av1G294120
- TRITD2Bv1G263470

MapMan bin: Protein translocation > endoplasmic reticulum > GET post-translational insertion system > GET4-GET5 scaffold subcomplex > component SGT2
Identifier: 23.3.2.3.2
Parent bin: Protein translocation > endoplasmic reticulum > GET post-translational insertion system > GET4-GET5 scaffold subcomplex
